Organism: Hartmannibacter diazotrophicus. Proteins placed by automatic annotation (unreviewed entries).

Sub-pathway: XMP from xanthine
Step 1 of 1: xanthine phosphoribosyltransferase (EC 2.4.2.22); hypoxanthine phosphoribosyltransferase (EC 2.4.2.8). Genes: gpt (HDIA_2550, A0A2C9D8M0)
  XMP + diphosphate = xanthine + 5-phospho-alpha-D-ribose 1-diphosphate [RHEA:10800]
  IMP + diphosphate = hypoxanthine + 5-phospho-alpha-D-ribose 1-diphosphate [RHEA:17973]
  GMP + diphosphate = guanine + 5-phospho-alpha-D-ribose 1-diphosphate [RHEA:25424]

Pathway: XMP biosynthesis via salvage pathway (purine metabolism) in Hartmannibacter diazotrophicus.
